Starch and sucrose metabolism in Bifidobacteriaceae bacterium N170
Subsystem of 2021364.4 (emmamglass/Gardnerella_Pangenome), a genome-scale metabolic model of Bifidobacteriaceae bacterium N170. It holds 15 reactions and 20 genes.
The model file names no subsystems; reactions are grouped by the subsystem or pathway that their identifiers have in BiGG, VMH, KEGG or MetaCyc, so a group may be only a fragment of its pathway.
Gene identifiers with a prefix, such as thf:MA03_05655, appear to be sequence matches in KEGG and can belong to other species.

1. Glycoside Hydrolase Family 77 Protein, Located In Cytosol (rxn34307_c), EC 2.4.1.25
   Maltose <-> D-Glucose + Amylose  (cytosol)
   Genes: thf:MA03_05655 or gvg:HMPREF0421_20237 or gvg:HMPREF0421_21288

2. D-Glucoside glucohydrolase (rxn06403_c), EC 3.2.1.21
   D-Glucoside + H2O <-> ROH + D-Glucose  (cytosol)
   Genes: now:GBF35_11770

3. 1,4-alpha-D-Glucan:orthophosphate alpha-D-glucosyltransferase (rxn31426_c), EC 2.4.1.1
   Glucose-1-phosphate + Amylose <-> Starch + Phosphate  (cytosol)
   Genes: thf:MA03_05655 or gva:HMPREF0424_0023 or gvh:HMPREF9231_1311 or gvg:HMPREF0421_20237 or gvg:HMPREF0421_21227 or gvg:HMPREF0421_21288 or gva:HMPREF0424_0610 or gvh:HMPREF9231_0024 or cpf:CPF_1087

4. R09995 (rxn16841_c)
   H2O + Starch <-> TRHL  (cytosol)
   Genes: gvg:HMPREF0421_20568

5. Maltose alpha-D-glucosylmutase (rxn15226_c), EC 5.4.99.16
   Maltose <-> TRHL  (cytosol)
   Genes: gvg:HMPREF0421_20243

6. Cyclomaltodextrin dextrin-hydrolase (decyclizing) (rxn06316_c), EC 3.2.1.54
   Cyclomaltodextrin + H2O <-> Maltodextrin  (cytosol)
   Genes: gvh:HMPREF9231_0650 or gvg:HMPREF0421_20224

7. UDP-glucose:glycogen 4-alpha-D-glucosyltransferase (rxn05800_c), EC 2.4.1.11, 2.4.1.12, 2.4.1.168
   UDP -> UDP-glucose  (cytosol)
   Genes: rrs:RoseRS_1065

8. D-xylose xylohydrolase (rxn15194_c), EC 3.2.1.37
   H2O -> beta-D-Xylose  (cytosol)
   Genes: hol:HORIV_58920

9. Cellobiose Glucohydrolase (rxn33580_c), EC 3.2.1.21
   H2O + CELB <-> 2 beta-D-Glucose  (cytosol)
   Genes: now:GBF35_11770

10. Isomaltose 6-alpha-D-glucanohydrolase (rxn15233_c), EC 3.2.1.10
   Brachiose + H2O <-> beta-D-Glucose + ALPHA-D-GLUCOSE  (cytosol)
   Genes: gvh:HMPREF9231_0082

11. maltose glucohydrolase (rxn32595_c), EC 3.2.1.20
   H2O + Maltose <-> 2 ALPHA-D-GLUCOSE  (cytosol)
   Genes: gwc:GWCH70_0704

12. R06088 (rxn28256_c), EC 3.2.1.20, 3.2.1.26, 3.2.1.48
   H2O + Sucrose <-> ALPHA-D-GLUCOSE + FRUCTOSE  (cytosol)
   Genes: gwc:GWCH70_0704

13. Hexokinase (rxn38344_c), EC 2.7.1.1, 2.7.1.4
   FRUCTOSE + ATP <-> ADP + H+ + 6-O-phosphonato-beta-D-fructofuranose  (cytosol)
   Genes: gvh:HMPREF9231_0350

14. 1,4-alpha-D-glucan glucohydrolase (rxn37973_c), EC 3.2.1.21, 3.2.1.3
   H2O -> beta-D-Glucose  (cytosol)
   Genes: now:GBF35_11770

15. beta-D-Glucose 1-phosphate 1,6-phosphomutase (rxn01967_c), EC 5.4.2.6
   beta-D-Glucose 1-phosphate <-> beta-D-Glucose 6-phosphate  (cytosol)
   Genes: hqi:H9L05_16355